Purine metabolism - Halorubrum salinarum
KEGG pathway hsai00230
Organism: Halorubrum salinarum (Prokaryotes > Archaea > Methanobacteriota > Halorubrum)
The steps and any description are KEGG's general ones. This genome's genes are matched to them by orthology.
Class: Metabolism > Nucleotide metabolism

De novo purine biosynthesis, PRPP + glutamine => IMP (module M00048, complete in this genome):
(1) 5-Phospho-alpha-D-ribose 1-diphosphate + L-Glutamine => 5-Phosphoribosylamine. 5-Phosphoribosylamine + Diphosphate + L-Glutamate <=> L-Glutamine + 5-Phospho-alpha-D-ribose 1-diphosphate + H2O (R01072, EC 2.4.2.14). Catalysed by amidophosphoribosyltransferase: purF (HPS36_13105).
(2) 5-Phosphoribosylamine => 5'-Phosphoribosylglycinamide. ATP + 5-Phosphoribosylamine + Glycine <=> ADP + Orthophosphate + 5'-Phosphoribosylglycinamide (R04144, EC 6.3.4.13). Catalysed by phosphoribosylamine---glycine ligase: HPS36_12365, purD (HPS36_13485).
(3) 5'-Phosphoribosylglycinamide => 5'-Phosphoribosyl-N-formylglycinamide. 10-Formyltetrahydrofolate + 5'-Phosphoribosylglycinamide <=> Tetrahydrofolate + 5'-Phosphoribosyl-N-formylglycinamide (R04325, EC 2.1.2.2). Catalysed by phosphoribosylglycinamide/phosphoribosylaminoimidazolecarboxamide formyltransferase: purH (HPS36_01765).
(4) 5'-Phosphoribosyl-N-formylglycinamide => 2-(Formamido)-N1-(5'-phosphoribosyl)acetamidine. ATP + 5'-Phosphoribosyl-N-formylglycinamide + L-Glutamine + H2O <=> ADP + Orthophosphate + 2-(Formamido)-N1-(5'-phosphoribosyl)acetamidine + L-Glutamate (R04463, EC 6.3.5.3). Catalysed by phosphoribosylformylglycinamidine synthase subunit PurS: purS (HPS36_14120); phosphoribosylformylglycinamidine synthase subunit PurQ / glutaminase: purQ (HPS36_14115); phosphoribosylformylglycinamidine synthase subunit PurL: purL (HPS36_04215).
(5) 2-(Formamido)-N1-(5'-phosphoribosyl)acetamidine => Aminoimidazole ribotide. ATP + 2-(Formamido)-N1-(5'-phosphoribosyl)acetamidine <=> ADP + Orthophosphate + Aminoimidazole ribotide (R04208, EC 6.3.3.1). Catalysed by phosphoribosylformylglycinamidine cyclo-ligase: HPS36_00805.
(6) Aminoimidazole ribotide => 5-Carboxyamino-1-(5-phospho-D-ribosyl)imidazole. ATP + Aminoimidazole ribotide + HCO3- <=> ADP + Orthophosphate + 5-Carboxyamino-1-(5-phospho-D-ribosyl)imidazole (R07404, EC 6.3.4.18). Catalysed by 5-(carboxyamino)imidazole ribonucleotide synthase: HPS36_02535.
(7) 5-Carboxyamino-1-(5-phospho-D-ribosyl)imidazole <=> 1-(5-Phospho-D-ribosyl)-5-amino-4-imidazolecarboxylate (R07405, EC 5.4.99.18). Catalysed by 5-(carboxyamino)imidazole ribonucleotide mutase: purE (HPS36_02530).
(8) 1-(5-Phospho-D-ribosyl)-5-amino-4-imidazolecarboxylate <=> 1-(5'-Phosphoribosyl)-5-amino-4-(N-succinocarboxamide)-imidazole. ATP + 1-(5-Phospho-D-ribosyl)-5-amino-4-imidazolecarboxylate + L-Aspartate <=> ADP + Orthophosphate + 1-(5'-Phosphoribosyl)-5-amino-4-(N-succinocarboxamide)-imidazole (R04591, EC 6.3.2.6). Catalysed by phosphoribosylaminoimidazole-succinocarboxamide synthase: HPS36_10135.
(9) 1-(5'-Phosphoribosyl)-5-amino-4-(N-succinocarboxamide)-imidazole <=> 1-(5'-Phosphoribosyl)-5-amino-4-imidazolecarboxamide. 1-(5'-Phosphoribosyl)-5-amino-4-(N-succinocarboxamide)-imidazole <=> Fumarate + 1-(5'-Phosphoribosyl)-5-amino-4-imidazolecarboxamide (R04559, EC 4.3.2.2). Catalysed by adenylosuccinate lyase: purB (HPS36_01760).
(10) 1-(5'-Phosphoribosyl)-5-amino-4-imidazolecarboxamide => 1-(5'-Phosphoribosyl)-5-formamido-4-imidazolecarboxamide. 10-Formyltetrahydrofolate + 1-(5'-Phosphoribosyl)-5-amino-4-imidazolecarboxamide <=> Tetrahydrofolate + 1-(5'-Phosphoribosyl)-5-formamido-4-imidazolecarboxamide (R04560, EC 2.1.2.3). Catalysed by phosphoribosylglycinamide/phosphoribosylaminoimidazolecarboxamide formyltransferase: purH.
(11) 1-(5'-Phosphoribosyl)-5-formamido-4-imidazolecarboxamide <=> IMP. IMP + H2O <=> 1-(5'-Phosphoribosyl)-5-formamido-4-imidazolecarboxamide (R01127, EC 3.5.4.10). Catalysed by IMP cyclohydrolase: HPS36_06905.

Adenine ribonucleotide biosynthesis, IMP => ADP,ATP (module M00049, complete in this genome):
(1) IMP => N6-(1,2-Dicarboxyethyl)-AMP. GTP + IMP + L-Aspartate <=> GDP + Orthophosphate + N6-(1,2-Dicarboxyethyl)-AMP (R01135, EC 6.3.4.4). Catalysed by adenylosuccinate synthase: HPS36_14365.
(2) N6-(1,2-Dicarboxyethyl)-AMP => AMP. N6-(1,2-Dicarboxyethyl)-AMP <=> Fumarate + AMP (R01083, EC 4.3.2.2). Catalysed by adenylosuccinate lyase: purB.
(3) AMP <=> ADP. ATP + AMP <=> 2 ADP (R00127, EC 2.7.4.3). Catalysed by adenylate kinase: HPS36_09265; adenylate kinase: HPS36_14430.
(4) ADP <=> ATP. ATP + NDP <=> ADP + Nucleoside triphosphate (R00331, EC 2.7.4.6). Catalysed by nucleoside-diphosphate kinase: ndk (HPS36_10955).

Deoxyribonucleotide biosynthesis, ADP/GDP/CDP/UDP => dATP/dGTP/dCTP/dUTP (module M00053, complete in this genome):
(1) ADP => dADP. dADP + Thioredoxin disulfide + H2O <=> Thioredoxin + ADP (R02017, EC 1.17.4.1). Catalysed by ribonucleoside-diphosphate reductase alpha chain: HPS36_07485, HPS36_08490; ribonucleoside-diphosphate reductase beta chain: HPS36_07480.
(2) dADP <=> dATP. ATP + dADP <=> ADP + dATP (R01137, EC 2.7.4.6). Catalysed by nucleoside-diphosphate kinase: ndk.
(3) New starting compound: GDP => dGDP. dGDP + Thioredoxin disulfide + H2O <=> GDP + Thioredoxin (R02019, EC 1.17.4.1). Catalysed by ribonucleoside-diphosphate reductase alpha chain: HPS36_07485, HPS36_08490; ribonucleoside-diphosphate reductase beta chain: HPS36_07480.
(4) dGDP <=> dGTP. ATP + dGDP <=> ADP + dGTP (R01857, EC 2.7.4.6). Catalysed by nucleoside-diphosphate kinase: ndk.
(5) New starting compound: CDP => dCDP. dCDP + Thioredoxin disulfide + H2O <=> Thioredoxin + CDP (R02024, EC 1.17.4.1). Catalysed by ribonucleoside-diphosphate reductase alpha chain: HPS36_07485, HPS36_08490; ribonucleoside-diphosphate reductase beta chain: HPS36_07480.
(6) dCDP => dCTP. ATP + dCDP <=> ADP + dCTP (R02326, EC 2.7.4.6). Catalysed by nucleoside-diphosphate kinase: ndk.
(7) New starting compound: UDP => dUDP. dUDP + Thioredoxin disulfide + H2O <=> Thioredoxin + UDP (R02018, EC 1.17.4.1). Catalysed by ribonucleoside-diphosphate reductase alpha chain: HPS36_07485, HPS36_08490; ribonucleoside-diphosphate reductase beta chain: HPS36_07480.
(8) dUDP => dUTP. ATP + dUDP <=> ADP + dUTP (R02331, EC 2.7.4.6). Catalysed by nucleoside-diphosphate kinase: ndk.

Guanine ribonucleotide biosynthesis, IMP => GDP,GTP (module M00050, partly present):
(1) IMP => Xanthosine 5'-phosphate. IMP + NAD+ + H2O <=> Xanthosine 5'-phosphate + NADH + H+ (R01130, EC 1.1.1.205). Catalysed by IMP dehydrogenase: guaB (HPS36_01115).
(2) Xanthosine 5'-phosphate => GMP. ATP + Xanthosine 5'-phosphate + Ammonia <=> AMP + Diphosphate + GMP (R01230, EC 6.3.5.2). Catalysed by GMP synthase (glutamine-hydrolysing): HPS36_02440, HPS36_03215, guaA (HPS36_07715), HPS36_14565. Alternatively: ATP + Xanthosine 5'-phosphate + L-Glutamine + H2O <=> AMP + Diphosphate + GMP + L-Glutamate (R01231, EC 6.3.5.2). Catalysed by GMP synthase (glutamine-hydrolysing): HPS36_02440, HPS36_03215, guaA, HPS36_14565.
(3) GMP <=> GDP. Reaction R00332. No gene is listed for this step.
(4) GDP <=> GTP. ATP + GDP <=> ADP + GTP (R00330, EC 2.7.4.6). Catalysed by nucleoside-diphosphate kinase: ndk.

Further reactions:
  IMP => Inosine. IMP + H2O <=> Inosine + Orthophosphate (R01126, EC 3.1.3.5). Catalysed by 5'/3'-nucleotidase: surE (HPS36_08700), HPS36_13470.
  AMP => Adenosine. AMP + H2O <=> Adenosine + Orthophosphate (R00183, EC 3.1.3.5). Catalysed by 5'/3'-nucleotidase: surE, HPS36_13470.
  GMP => Guanosine. GMP + H2O <=> Guanosine + Orthophosphate (R01227, EC 3.1.3.5). Catalysed by 5'/3'-nucleotidase: surE, HPS36_13470.
  Guanosine <=> Guanine. Guanosine + Orthophosphate <=> Guanine + alpha-D-Ribose 1-phosphate (R02147, EC 2.4.2.15). Catalysed by guanosine phosphorylase: HPS36_08730.
  D-Ribose 5-phosphate => 5-Phospho-alpha-D-ribose 1-diphosphate. ATP + D-Ribose 5-phosphate <=> AMP + 5-Phospho-alpha-D-ribose 1-diphosphate (R01049, EC 2.7.6.1). Catalysed by ribose-phosphate pyrophosphokinase: prs (HPS36_10080).
  1-(5'-Phosphoribosyl)-5-amino-4-imidazolecarboxamide <=> 5-Amino-4-imidazolecarboxyamide. 1-(5'-Phosphoribosyl)-5-amino-4-imidazolecarboxamide + Diphosphate <=> 5-Amino-4-imidazolecarboxyamide + 5-Phospho-alpha-D-ribose 1-diphosphate (R04378, EC 2.4.2.7). Catalysed by adenine phosphoribosyltransferase: HPS36_00040.
  dAMP <=> dADP. ATP + dAMP <=> ADP + dADP (R01547, EC 2.7.4.3). Catalysed by adenylate kinase: HPS36_09265; adenylate kinase: HPS36_14430.
  dAMP <=> Deoxyadenosine. dAMP + H2O <=> Deoxyadenosine + Orthophosphate (R02088, EC 3.1.3.5). Catalysed by 5'/3'-nucleotidase: surE, HPS36_13470.
  AMP <=> Adenine. AMP + Diphosphate <=> Adenine + 5-Phospho-alpha-D-ribose 1-diphosphate (R00190, EC 2.4.2.7). Catalysed by adenine phosphoribosyltransferase: HPS36_00040.
  Xanthosine 5'-phosphate => Xanthosine. Xanthosine 5'-phosphate + H2O <=> Xanthosine + Orthophosphate (R02719, EC 3.1.3.5). Catalysed by 5'/3'-nucleotidase: surE, HPS36_13470.
  ADP => P1,P4-Bis(5'-adenosyl)tetraphosphate. ADP + ATP <=> Orthophosphate + P1,P4-Bis(5'-adenosyl)tetraphosphate (R00126, EC 2.7.7.53). Catalysed by ATP adenylyltransferase: HPS36_09670.
  ATP => 3',5'-Cyclic AMP. ATP <=> 3',5'-Cyclic AMP + Diphosphate (R00089, EC 4.6.1.1). Catalysed by adenylate cyclase, class 2: cyaB (HPS36_01315).
  dGTP => dGMP. dGTP + H2O <=> dGMP + Diphosphate (R01855, EC 3.6.1.-). Catalysed by XTP/dITP diphosphohydrolase: HPS36_09360.
  dGMP <=> Deoxyguanosine. dGMP + H2O <=> Deoxyguanosine + Orthophosphate (R01968, EC 3.1.3.5). Catalysed by 5'/3'-nucleotidase: surE, HPS36_13470.
  N6-Succino-2-amino-2'-deoxyadenylate => dZMP. N6-Succino-2-amino-2'-deoxyadenylate <=> dZMP + Fumarate (R12851, EC 4.3.2.2). Catalysed by adenylosuccinate lyase: purB.
  dZDP => dZTP. dZDP + ATP <=> dZTP + ADP (R12853, EC 2.7.4.6). Catalysed by nucleoside-diphosphate kinase: ndk.
  GTP => 3',5'-Cyclic GMP. GTP <=> 3',5'-Cyclic GMP + Diphosphate (R00434, EC 4.6.1.1). Catalysed by adenylate cyclase, class 2: cyaB.
  ITP => IDP. ITP + H2O <=> IDP + Orthophosphate (R00719, EC 3.6.1.73). Catalysed by inosine/xanthosine triphosphatase: HPS36_03075.
  IDP <=> ITP. ATP + IDP <=> ADP + ITP (R00722, EC 2.7.4.6). Catalysed by nucleoside-diphosphate kinase: ndk.
  ITP => IMP. ITP + H2O <=> IMP + Diphosphate (R00720, EC 3.6.1.66). Catalysed by XTP/dITP diphosphohydrolase: HPS36_09360.
  ADP-ribose => D-Ribose 5-phosphate. ADP-ribose + H2O <=> AMP + D-Ribose 5-phosphate (R01054, EC 3.6.1.13, 3.6.1.-). Catalysed by ADP-ribose diphosphatase: HPS36_06125, HPS36_08185.
  alpha-D-Ribose 1-phosphate <=> D-Ribose 5-phosphate (R01057, EC 5.4.2.2, 5.4.2.7). Catalysed by phosphomannomutase / phosphoglucomutase: glmM (HPS36_09000); phosphopentomutase: HPS36_14635.
  XTP => Xanthosine 5'-phosphate. XTP + H2O <=> Xanthosine 5'-phosphate + Diphosphate (R02720, EC 3.6.1.66). Catalysed by XTP/dITP diphosphohydrolase: HPS36_09360.
  dIDP <=> dITP. ATP + dIDP <=> ADP + dITP (R03530, EC 2.7.4.6). Catalysed by nucleoside-diphosphate kinase: ndk.
  dITP => 2'-Deoxyinosine 5'-phosphate. dITP + H2O <=> 2'-Deoxyinosine 5'-phosphate + Diphosphate (R03531, EC 3.6.1.66). Catalysed by XTP/dITP diphosphohydrolase: HPS36_09360.
  2',3'-Cyclic AMP => 3'-AMP. 2',3'-Cyclic AMP + H2O <=> 3'-AMP (R03537, EC 3.1.4.16). Catalysed by 2',3'-cyclic-nucleotide 2'-phosphodiesterase / 3'-nucleotidase: HPS36_14950.
  3'-AMP => Adenosine. 3'-AMP + H2O <=> Adenosine + Orthophosphate (R01562, EC 3.1.3.6). Catalysed by 2',3'-cyclic-nucleotide 2'-phosphodiesterase / 3'-nucleotidase: HPS36_14950; 5'/3'-nucleotidase: surE, HPS36_13470.
  2',3'-Cyclic GMP => Guanosine 3'-phosphate. 2',3'-Cyclic GMP + H2O <=> Guanosine 3'-phosphate (R05135, EC 3.1.4.16). Catalysed by 2',3'-cyclic-nucleotide 2'-phosphodiesterase / 3'-nucleotidase: HPS36_14950.
  Guanosine 3'-phosphate => Guanosine. Guanosine 3'-phosphate + H2O <=> Guanosine + Orthophosphate (R02148, EC 3.1.3.6). Catalysed by 2',3'-cyclic-nucleotide 2'-phosphodiesterase / 3'-nucleotidase: HPS36_14950; 5'/3'-nucleotidase: surE, HPS36_13470.
  Adenylyl sulfate => P1,P4-Bis(5'-adenosyl)tetraphosphate. Adenylyl sulfate + ATP <=> Sulfate + P1,P4-Bis(5'-adenosyl)tetraphosphate (R01618, EC 2.7.7.53). Catalysed by ATP adenylyltransferase: HPS36_09670.

Modules complete in this genome:
  De novo purine biosynthesis, PRPP + glutamine => IMP (M00048)
  Adenine ribonucleotide biosynthesis, IMP => ADP,ATP (M00049)
  Deoxyribonucleotide biosynthesis, ADP/GDP/CDP/UDP => dATP/dGTP/dCTP/dUTP (M00053)
  PRPP biosynthesis, ribose-5P => PRPP (M00005)
  Pentose bisphosphate pathway (nucleoside degradation), archaea, nucleoside/NMP => 3-PGA/glycerone phosphate (M00968)
